MapMan bin: RNA biosynthesis > RNA polymerase II-dependent transcription > transcription initiation > TFIIh basal transcription factor complex > core module > component TFB2
Species: Acer truncatum
Database: MapMan bin assignment (PLAZA 5.0)
Identifier: 15.3.3.5.1.5
Parent bin: RNA biosynthesis > RNA polymerase II-dependent transcription > transcription initiation > TFIIh basal transcription factor complex > core module

Genes assigned to this bin (1):
- Atru.chr10.1909
